EMBL GEMs Bifidobacterium subtile LMG 11597: Exchange and demand reactions
Organism: Bifidobacterium subtile LMG 11597
121 reactions.

Boundary reactions, extracellular space, both ways: (R)-Propane-1,2-diol; D-Glucose; H2O; H+; Bicarbonate; 2-Phosphoglycolate; 3 Hydroxyphenylacetic acid; L-Alanine; Chloride; Dextrin; Starch; L-Arabinose; L Arabinitol; Acetaldehyde; Choline; Phosphate; Riboflavin; Adenosine; Ammonium; Adenine; Acetamide; D-Alanyl-D-alanine; D-Alanine; L-Glutamine; Glycine; L-Serine; L-Arginine; Allantoin; Cys-Gly; Maltose; Maltotriose; D Arabinose; Fe3+; L-Lysine; L-Ascorbate; L-Aspartate; L-Phenylalanine; Arsenite; Arsenate; Potassium; L-Proline; Beta-Alanine; Butanesulfonate; Butyrate (n-C4:0); Benzoate; Calcium; Cellulose (n=6 repeating units); Magnesium; Mn2+; Co2+; Zinc; Succinate; Formate; CO2; Coenzyme A; L-Carnitine; Cu2+; O2; L-Glutamate; Diacetyl; Dimethyl sulfide; Dimethyl sulfoxide; Deoxyribose; D-Serine; Ethanolamine; Ethanesulfonate; Fe2+; Folate; D-Fructose; D-Galactose; Reduced glutathione; D-Glucuronate; Beta-1,3/1,4-glucan (Barley, n=6, Glc beta1->3,4 Glc); Beta-1,3/1,4-glucan (Barley, n=4, Glc beta1->3,4 Glc); Glycerol 3-phosphate; Glycine betaine; Glycerol; Oxidized glutathione; Hydrogen peroxide; Guanine; Hydrogen sulfide; L-Histidine; 4-Hydroxyphenylacetate; Hypoxanthine; Myo-Inositol; Isethionate; Lactose; Laminaribiose; D-Mannose; Two linked disacharide pentapeptide murein units (uncrosslinked, middle of chain); Two disacharide linked murein units, pentapeptide crosslinked tetrapeptide (A2pm->D-ala) (middle of chain); Two disacharide linked murein units, pentapeptide corsslinked tripeptide (A2pm->A2pm) (middle of chain); Three linked disacharide pentapeptide murein units (uncrosslinked, middle of chain); Three disacharide linked murein units (pentapeptide crosslinked tetrapeptide (A2pm->D-ala) tetrapeptide corsslinked tetrapeptide (A2pm->D-ala)) (middle of chain); Melibiose; L-Methionine; L methionine R oxide; Undecaprenyl-diphospho-N-acetylmuramoyl-(N-acetylglucosamine)-L-ala-D-glu-meso-2,6-diaminopimeloyl-D-ala-D-ala; Undecaprenyl diphosphate; Methanesulfonate; Nicotinamide; Nitrite; Undecaprenyl diphosphate galactose-rhamnose-mannose-abequose-acetyl; Putrescine; Pullulan (n=1200 repeat units, alpha-1,4 and alph-1,6 bounds); Sulfate; L-Tryptophan; L-Tyrosine; Raffinose; Ribitol; D-Ribose; Shikimate; L Sorbose; Sulfoacetate; Uracil; Xanthine; Xylan (4 backbone units, 1 glcur side chain); Xylotriose; Xylobiose.
Boundary reactions, cytosol, leaves the system: 4-Hydroxy-benzyl alcohol; (2R,4S)-2-methyl-2,3,3,4-tetrahydroxytetrahydrofuran.